Pathway: Cadherin signaling - Etheostoma cragini (Arkansas darter)
KEGG pathway ecra04519
Organism: Etheostoma cragini (Arkansas darter) (Eukaryotes > Animals > Fishes > other Teleostei)
Genes are placed on KEGG's reference pathway by orthology. The organism may not use every step.

Interactions and regulation (reference wiring, genes placed by orthology)
- The complex of wasf1 + abi2b/117952683 [ABI2] + brk1 + nckap1l/nckap1 + cyfip1/cyfip2 activates arpc5b group (arpc5b, arpc4l, arpc4, arpc3, arpc1b, arpc1a, arpc2, 117954655 [ARPC5], zgc:86896, zgc:101810, 117960070 [ACTR2]).
- arpc5b group activates actb1/actb2/117944346 [ACTB_G1].
- wnt16 group (wnt16, wnt4, wnt4b, wnt1, wnt3, wnt3a, wnt5b, wnt5a, wnt6b, wnt7ba, wnt7aa, wnt7ab, wnt7bb, wnt10b, wnt10a, wnt11, wnt9a, wnt9b, 117943670 [WNT2], 117951981 [WNT8]) activates the complex of lrp5 + fzd9b group (fzd9b, fzd10, fzd2, fzd8a, fzd5, fzd3a, fzd1, fzd4, 117945919 [FZD2], 117954736 [FZD5_8], 117950563 [FZD3], 117952865 [FZD1_7], 117946145 [FZD6]).
- The complex of lrp5 + fzd9b group activates dvl2/dvl1a/117954462 [DVL].
- dvl2/dvl1a/117954462 [DVL] inhibits the complex of gsk3ba + axin1/117956464 [AXIN1] + apc2/apc.
- cdh2 group (cdh2, cdh4, cdh5, cdh10a, cdh11, cdh12a, cdh13, cdh15, cdh16, cdh17, cdh26.1, cdh23, cdh31, 117949958 [CDH2], 117947855 [CDH4], 117938007 [CDH7], 117938021 [CDH12], 117938038 [CDH20], 117943461 [CDH22], 117941851 [CDH1]) dissociates from ctnnd1 group (ctnnd1, ctnnd2a, ctnnd2b, 117951448 [CTNND1]) and ctnnb1/117956330 [CTNNB1].
- ctnnd1 group inhibits 117947658 [RHOA].
- 117947658 [RHOA] activates rock1/rock2a/117961482 [ROCK2].
- rock1/rock2a/117961482 [ROCK2] indirectly activates ikbkb group (ikbkb, ikbkg, 117936511 [IKBKA], 117960217 [IKBKA]).
- ikbkb group activates nfkbiab/117961674 [NFKBIA] by phosphorylation.
- nfkbiab/117961674 [NFKBIA] dissociates from rela.
- ctnnb1/117956330 [CTNNB1] indirectly activates ctnnb1/117956330 [CTNNB1].
- ctnnb1/117956330 [CTNNB1] dissociates from ctnna1/ctnna2.
- ctnnb1/117956330 [CTNNB1] activates the complex of lef1 group (lef1, tcf7, tcf7l2, 117944255 [TCF7L1], 117959748 [TCF7L1]) + crebbpa group (crebbpa, ep300a, ep300b, crebbpb).
- ctnna1/ctnna2 inhibits ikbkb group.
- gsk3ba inhibits ctnnb1/117956330 [CTNNB1] by phosphorylation.
- 117952263 [PCDHGC] inhibits ptk2bb/117939207 [PTK2B] and ptk2ab/ptk2aa.
- ptk2bb/117939207 [PTK2B] inhibits rac2 group (rac2, rac3b, 117937041 [RAC1], 117958741 [RAC1]).
- ptk2bb/117939207 [PTK2B] inhibits gsk3ba by phosphorylation.
- rac2 group activates wasf1.
- 117952263 [PCDHGC] indirectly activates axin1/117956464 [AXIN1].
- axin1/117956464 [AXIN1] activates the complex of gsk3ba + apc2/apc + csnk1a1.
- 117952263 [PCDHGC] inhibits ctnnb1/117956330 [CTNNB1].
- ppp1r1b/117936957 [PPP1R1B] inhibits ppp1cab group (ppp1cab, ppp1cc, ppp1caa, 117934824 [PPP1C], 117936151 [PPP1C], 117961634 [PPP1C]).
- cdh2 group binds ctnnb1/117956330 [CTNNB1], jupa/jupb and ctnnd1 group.
- cdh2 group activates egfra/erbb2, fgfr1a, met, flt4/kdr, igf1rb/igf1ra and pdgfra/pdgfrb.
- ctnnd1 group activates arhgap35a/arhgap35b.
- arhgap35a/arhgap35b inhibits 117947658 [RHOA].
- jupa/jupb binds ctnna1/ctnna2.
- ctnna1/ctnna2 binds ajuba/wtip/117946479 [AJUBA], actb1/actb2/117944346 [ACTB_G1] and afdna group (afdna, lima1a, tjp1b, tjp1a, actn1, actn4, 117936282 [FMN1], 117935742 [AF6], 117942872 [LIMA1]).
- ctnna1/ctnna2 activates the complex of wwc1 + nf2a/nf2b.
- ajuba/wtip/117946479 [AJUBA] indirectly activates the complex of tead1b group (tead1b, tead3a, 117943351 [TEAD], 117948907 [TEAD]) + yap1/117955172 [YAP1].
- ajuba/wtip/117946479 [AJUBA] inhibits the complex of lats2/lats1 + mob1a/117958821 [MOB1].
- The complex of lats2/lats1 + mob1a/117958821 [MOB1] inhibits the complex of tead1b group + yap1/117955172 [YAP1] by phosphorylation.
- afdna group binds actb1/actb2/117944346 [ACTB_G1].
- ctnnb1/117956330 [CTNNB1] binds ctnna1/ctnna2.
- wwc1 activates the complex of lats2/lats1 + mob1a/117958821 [MOB1].
- nf2a/nf2b activates the complex of sav1 + stk3.
- The complex of sav1 + stk3 activates lats2/lats1 by phosphorylation.
- pcdh7a group (pcdh7a, pcdh20, pcdh20l, pcdh11, pcdh1a, pcdh7b, 117952318 [PCDHD1], 117958240 [PCDHD1]) inhibits ppp1cab group and ctnnb1/117956330 [CTNNB1].
- pcdh18a group (pcdh18a, pcdh10a, pcdh17, pcdh18b, pcdh19, pcdh12, pcdh10b, pcdh8.2, pcdh8.1, si:ch73-233f7.1, 117953011 [PCDH12_17_18], 117954699 [PCDH12_17_18], 117955663 [PCDH12_17_18]) indirectly activates the complex of gsk3ba + apc2/apc + csnk1a1.
- pcdh18a group activates taok2b group (taok2b, taok1a, taok3a, taok3b, 117955700 [TAO], 117958075 [TAO]).
- pcdh18a group binds cdh2/cdh11/117949958 [CDH2].
- mapk12b group (mapk12b, mapk11, mapk14b, mapk14a, mapk13, mapk12a, zgc:171775) activates the complex of cdh2/117949958 [CDH2] + pcdh18a group + taok2b group.
- egfra/erbb2 indirectly activates rras2 group (rras2, rras, hrasb, kras, si:ch73-116o1.2, zgc:55558).
- rras2 group activates raf1a.
- raf1a activates map2k1/map2k2a/map2k2b by phosphorylation.
- map2k1/map2k2a/map2k2b activates mapk1/mapk3 by phosphorylation.
- pcdh18a group binds cdh2/117949958 [CDH2] and the complex of wasf1 + abi2b/117952683 [ABI2] + brk1 + nckap1l/nckap1 + cyfip1/cyfip2.
- The complex of wasf1 + abi2b/117952683 [ABI2] + brk1 + nckap1l/nckap1 + cyfip1/cyfip2 activates arpc5b group.
- actb1/actb2/117944346 [ACTB_G1] indirectly activates cdh2/117949958 [CDH2] and gabrr2a group (gabrr2a, gabrr3a, gabra2a, gabra5, gabra4, gabra6a, gabra6b, gabra1, gabra3, gabrb1, gabrb3, gabrb2a, gabrd, gabrg1, gabrg2, gabrp, gabrzb, gabrb4, 117936342 [GABRR], 117938174 [GABRR], 117961339 [GABRR], 117961341 [GABRR], 117939218 [GABRA], 117952069 [GABRA], 117939217 [GABRB], 117955651 [GABRB], 117939593 [GABRG], 117950095 [GABRG]).
- pcdh18a group binds gabrr2a group.
- erbin inhibits shoc2.
- shoc2 activates rras2 group.
- pkp1b/pkp1a inhibits the complex of ywhae1 group (ywhae1, ywhag2, ywhag1, 117955573 [YWHAE]) + yap1/117955172 [YAP1].
- pkp2 indirectly activates yap1/117955172 [YAP1].
- pcdh15a/117937118 [PCDH15] binds cdh23.
- cdh23 binds ush1c/ush1ga/117936961 [USH1G].
- ush1c/ush1ga/117936961 [USH1G] binds myo1d group (myo1d, myo1ea, myo1ha, myo1f, myo1b, myo1ca, myo1g, myo1hb, myo7aa, myo7ab, 117941697 [MYO1]).
- cdh23 binds pcdh15a/117937118 [PCDH15].
- pcdh15a/117937118 [PCDH15] binds the complex of lhfpl3 group (lhfpl3, lhfpl5a, lhfpl5b, lhfpl4a, lhfpl4b, lhfpl2a, 117941875 [LHFPL], 117944685 [LHFPL], 117948924 [LHFPL]) + tmie + tmc8 group (tmc8, tmc4, tmc6a, tmc6b, tmc2a, tmc5, 117942251 [TMC]) + cib2/117945324 [CIB2].
- wnt16 group activates the complex of lrp5 + fzd9b group.
- The complex of lrp5 + fzd9b group indirectly activates ctnnb1/117956330 [CTNNB1].
- ctnnb1/117956330 [CTNNB1] activates the complex of lef1 group + crebbpa group.
- The complex of dsg2.1/117954830 [DSG2] + dsc2l binds the complex of pkp3a group (pkp3a, pkp1b, pkp1a, pkp2, 117941978 [PKP3]) + 117954864 [DSP] + jupa/jupb.
- The complex of dsg2.1/117954830 [DSG2] + dsc2l indirectly activates cx43 and scn3b group (scn3b, scn1ba, scn1bb, scn2b, scn4ba, scn4bb, si:ch211-225p5.8).
- The complex of pkp3a group + 117954864 [DSP] + jupa/jupb binds krt94 group (krt94, krt18a.1, krt8, desma, 117937570 [KRT1], 117953571 [KRT1], 117958255 [KRT1], si:ch211-243g18.2, 117939128 [KRT2], 117943227 [KRT2], si:dkey-222f2.1, 117947476 [KRT2], 117939684 [DES]).
- jupa/jupb inhibits ctnnb1/117956330 [CTNNB1].
- celsr3/celsr2/celsr1a binds the complex of celsr3/celsr2/celsr1a + vangl2.
- fat3a group (fat3a, fat2, fat1a, 117955395 [FAT1_3]) binds rereb/rerea, abi2b group (abi2b, nckap1l, nckap1, cyfip1, cyfip2, brk1, wasf1, 117952683 [ABI2]) and evla group (evla, evlb, enah, vaspb, 117955459 [VASP]).
- vangl2 activates prickle1b group (prickle1b, prickle2b, prickle3, prickle1a, 117947851 [PRICKLE]).
- wnt5b/wnt5a/wnt11 activates the complex of celsr3/celsr2/celsr1a + fzd9b group.
- The complex of celsr3/celsr2/celsr1a + fzd9b group activates the complex of dvl2/dvl1a/117954462 [DVL] + ankrd6a/ankrd6b.
- The complex of dvl2/dvl1a/117954462 [DVL] + ankrd6a/ankrd6b activates daam2/117961232 [DAAM].
- The complex of dvl2/dvl1a/117954462 [DVL] + ankrd6a/ankrd6b indirectly activates rac2 group.
- daam2/117961232 [DAAM] dissociates from 117947658 [RHOA].
- 117947658 [RHOA] indirectly activates mapk8b group (mapk8b, mapk9, mapk10, mapk8a).
- rac2 group indirectly activates mapk8b group.

Genes
- 117943670: protein Wnt-2b-A-like [K00182]
- wnt3 (117937212): wingless-type MMTV integration site family, member 3 [K00312]
- wnt3a (117954801): wingless-type MMTV integration site family, member 3 [K00312]
- wnt4 (117943340): wingless-type MMTV integration site family, member 4 [K00408]
- wnt4b (117946260): wingless-type MMTV integration site family, member 4 [K00408]
- wnt5b (117938754): wingless-type MMTV integration site family, member 5 [K00444]
- wnt5a (117948006): wingless-type MMTV integration site family, member 5 [K00444]
- wnt6b (117953529): wingless-type MMTV integration site family, member 6 [K00445]
- wnt7ba (117938674): wingless-type MMTV integration site family, member 7 [K00572]
- wnt7aa (117943182): wingless-type MMTV integration site family, member 7 [K00572]
- wnt7ab (117948361): wingless-type MMTV integration site family, member 7 [K00572]
- wnt7bb (117949283): wingless-type MMTV integration site family, member 7 [K00572]
- 117951981: protein Wnt-8a-like [K00714]
- wnt9a (117954570): wingless-type MMTV integration site family, member 9 [K01064]
- wnt9b (117958484): wingless-type MMTV integration site family, member 9 [K01064]
- wnt10b (117947777): wingless-type MMTV integration site family, member 10 [K01357]
- wnt10a (117953528): wingless-type MMTV integration site family, member 10 [K01357]
- wnt11 (117955756): wingless-type MMTV integration site family, member 11 [K01384]
- wnt16 (117938913): wingless-type MMTV integration site family, member 16 [K01558]
- apc2 (117950740): adenomatous polyposis coli protein 2 [K02085]
- apc (117959791): adenomatous polyposis coli protein [K02085]
- ctnnb1 (117946135): catenin beta 1 [K02105]
- 117956330: catenin beta 1 [K02105]
- 117956464: axin-1-like [K02157]
- axin1 (117958153): axin-1 isoform X1 [K02157]
- 117945919: frizzled 2 [K02235]
- fzd2 (117957955): frizzled 2 [K02235]
- 117950563: frizzled 3 [K02329]
- fzd3a (117961772): frizzled 3 [K02329]
- dvl2 (117934671): segment polarity protein dishevelled [K02353]
- dvl1a (117947370): segment polarity protein dishevelled [K02353]
- 117954462: segment polarity protein dishevelled [K02353]
- fzd4 (117942177): frizzled 4 [K02354]
- fzd8a (117938086): frizzled 5/8 [K02375]
- fzd5 (117952434): frizzled 5/8 [K02375]
- 117954736: frizzled 5/8 [K02375]
- 117946145: frizzled 6 [K02376]
- fzd1 (117946526): frizzled 1/7 [K02432]
- 117952865: frizzled 1/7 [K02432]
- tcf7 (117955094): transcription factor 7 isoform X1 [K02620]
- hrasb (117949110): HRas proto-oncogene, GTPase b [K02833]
- fzd9b (117942225): frizzled 9/10 [K02842]
- fzd10 (117945148): frizzled 9/10 [K02842]
- lrp5 (117948740): low density lipoprotein receptor-related protein 5/6 [K03068]
- gsk3ba (117952380): glycogen synthase kinase-3 beta isoform X1 [K03083; EC 2.7.11.26]
- wnt1 (117947785): wingless-type MMTV integration site family, member 1 [K03209]
- egfra (117954310): epidermal growth factor receptor [K04361; EC 2.7.10.1]
- fgfr1a (117944490): fibroblast growth factor receptor 1-A isoform X1 [K04362; EC 2.7.10.1]
- pdgfra (117950139): platelet-derived growth factor receptor alpha [K04363; EC 2.7.10.1]
- raf1a (117947286): raf-1 proto-oncogene, serine/threonine kinase a isoform X1 [K04366; EC 2.7.11.1]
- map2k1 (117949315): dual specificity mitogen-activated protein kinase kinase 1 [K04368; EC 2.7.12.2]
- map2k2a (117950204): dual specificity mitogen-activated protein kinase kinase 2a [K04369; EC 2.7.12.2]
- map2k2b (117954500): dual specificity mitogen-activated protein kinase kinase 2b [K04369; EC 2.7.12.2]
- mapk1 (117944578): mitogen-activated protein kinase 1 [K04371; EC 2.7.11.24]
- mapk3 (117957522): mitogen-activated protein kinase 3 [K04371; EC 2.7.11.24]
- 117937041: Ras-related C3 botulinum toxin substrate 1 [K04392]
- 117958741: Ras-related C3 botulinum toxin substrate 1 [K04392]
- cdc42 (117943341): cell division control protein 42 homolog [K04393]
- cdc42l (117946299): cell division cycle 42, like [K04393]
- 117947828: cell division control protein 42 [K04393]
- 117957009: cell division control protein 42 [K04393]
- stk3 (117956560): serine/threonine-protein kinase 3 [K04412]
- taok2b (117937274): serine/threonine-protein kinase TAO2 isoform X1 [K04429; EC 2.7.11.1]
- taok1a (117941648): serine/threonine-protein kinase TAO1 isoform X1 [K04429; EC 2.7.11.1]
- taok3a (117944606): serine/threonine-protein kinase TAO3 [K04429; EC 2.7.11.1]
- 117955700: serine/threonine-protein kinase TAO1-like [K04429; EC 2.7.11.1]
- 117958075: serine/threonine-protein kinase TAO2-like [K04429; EC 2.7.11.1]
- taok3b (117959331): serine/threonine-protein kinase TAO3 isoform X1 [K04429; EC 2.7.11.1]
- mapk8b (117936667): mitogen-activated protein kinase 8 isoform X1 [K04440; EC 2.7.11.24]
- mapk9 (117952085): mitogen-activated protein kinase 9 [K04440; EC 2.7.11.24]
- mapk10 (117959822): mitogen-activated protein kinase 10 isoform X1 [K04440; EC 2.7.11.24]
- mapk8a (117960867): mitogen-activated protein kinase 8 isoform X1 [K04440; EC 2.7.11.24]
- mapk12b (117938704): mitogen-activated protein kinase 12b [K04441; EC 2.7.11.24]
- mapk11 (117938858): mitogen-activated protein kinase 11 isoform X1 [K04441; EC 2.7.11.24]
- mapk14b (117943738): mitogen-activated protein kinase 14B isoform X1 [K04441; EC 2.7.11.24]
- mapk14a (117947167): mitogen-activated protein kinase 14A isoform X1 [K04441; EC 2.7.11.24]
- zgc:171775 (117947245): STKc_p38 domain-containing protein [K04441; EC 2.7.11.24]
- mapk13 (117947999): mitogen-activated protein kinase 13 [K04441; EC 2.7.11.24]
- mapk12a (117948650): mitogen-activated protein kinase 12 [K04441; EC 2.7.11.24]
- 117936511: inhibitor of nuclear factor kappa-B kinase subunit alpha-like [K04467; EC 2.7.11.10]
- 117960217: inhibitor of nuclear factor kappa-B kinase subunit alpha-like isoform X1 [K04467; EC 2.7.11.10]
- 117944255: transcription factor 7-like 1-B [K04490]
- 117959748: transcription factor 7-like 1-D [K04490]
- tcf7l2 (117936627): transcription factor 7-like 2 isoform X1 [K04491]
- lef1 (117957879): lymphoid enhancer-binding factor 1 isoform X1 [K04492]
- crebbpa (117934766): CREB-binding protein isoform X1 [K04498; EC 2.3.1.48]
- ep300a (117936554): CREB-binding protein isoform X1 [K04498; EC 2.3.1.48]
- ep300b (117958044): histone acetyltransferase p300 isoform X1 [K04498; EC 2.3.1.48]
- crebbpb (117958662): CREB binding protein b isoform X1 [K04498; EC 2.3.1.48]
- psen1 (117935968): presenilin 1 [K04505; EC 3.4.23.-]
- vangl2 (117935036): vang-like protein 2 [K04510]
- prickle1b (117938372): prickle [K04511]
- prickle2b (117943733): prickle [K04511]
- prickle3 (117947010): prickle [K04511]
- 117947851: prickle [K04511]
- prickle1a (117949415): prickle [K04511]
- daam2 (117935312): disheveled-associated activator of morphogenesis 2 [K04512]
- 117961232: disheveled-associated activator of morphogenesis 1-like isoform X1 [K04512]
- 117947658: rho-related GTP-binding protein RhoA-D isoform X1 [K04513]
- rock1 (117953725): rho-associated protein kinase 1 isoform X1 [K04514; EC 2.7.11.39]
- celsr1a (117938414): cadherin EGF LAG seven-pass G-type receptor 1 [K04600]
- celsr2 (117943242): cadherin EGF LAG seven-pass G-type receptor 2 [K04601]
- celsr3 (117947728): cadherin EGF LAG seven-pass G-type receptor 3 [K04602]
- nfkbiab (117935665): nuclear factor of kappa light polypeptide gene enhancer in B-cells inhibitor, alpha b isoform X1 [K04734]
- 117961674: NF-kappa-B inhibitor alpha-like [K04734]
- rela (117934772): transcription factor p65 isoform X1 [K04735]
- si:ch211-225p5.8 (117946321): voltage-gated sodium channel type I beta [K04845]
- scn1ba (117946592): voltage-gated sodium channel type I beta [K04845]
- scn1bb (117957241): voltage-gated sodium channel type I beta [K04845]
- scn2b (117942193): voltage-gated sodium channel type II beta [K04846]
- scn3b (117942175): voltage-gated sodium channel type III beta [K04847]
- scn4ba (117941019): voltage-gated sodium channel type IV beta [K04848]
- scn4bb (117955743): voltage-gated sodium channel type IV beta [K04848]
- erbb2 (117937271): receptor tyrosine-protein kinase erbB-2 isoform X1 [K05083; EC 2.7.10.1]
- igf1rb (117945857): insulin-like growth factor 1b receptor isoform X1 [K05087; EC 2.7.10.1]
- igf1ra (117948865): insulin-like growth factor 1a receptor isoform X1 [K05087; EC 2.7.10.1]
- pdgfrb (117951210): platelet-derived growth factor receptor beta [K05089; EC 2.7.10.1]
- flt4 (117951482): vascular endothelial growth factor receptor 3 [K05097; EC 2.7.10.1]
- kdr (117950140): vascular endothelial growth factor receptor 2 isoform X1 [K05098; EC 2.7.10.1]
- met (117949070): hepatocyte growth factor receptor isoform X1 [K05099; EC 2.7.10.1]
- ryk (117949866): tyrosine-protein kinase RYK isoform X1 [K05128; EC 2.7.10.1]
- gabra2a (117935485): gamma-aminobutyric acid receptor subunit alpha-2 [K05175]
- 117939218: gamma-aminobutyric acid receptor subunit alpha-5-like [K05175]
- gabra5 (117950094): gamma-aminobutyric acid receptor subunit alpha-5 isoform X1 [K05175]
- 117952069: gamma-aminobutyric acid receptor subunit alpha-2 isoform X1 [K05175]
- gabra4 (117952073): gamma-aminobutyric acid receptor subunit alpha-4 isoform X1 [K05175]
- gabra6a (117952162): gamma-aminobutyric acid receptor subunit alpha-6a [K05175]
- gabra6b (117954978): gamma-aminobutyric acid receptor subunit alpha-6 [K05175]
- gabra1 (117954979): gamma-aminobutyric acid receptor subunit alpha-1 [K05175]
- gabra3 (117955067): gamma-aminobutyric acid receptor subunit alpha-3 isoform X1 [K05175]
- gabrb1 (117935481): gamma-aminobutyric acid receptor subunit beta-1 [K05181]
- 117939217: gamma-aminobutyric acid receptor subunit beta-3-like isoform X1 [K05181]
- gabrb3 (117950092): gamma-aminobutyric acid receptor subunit beta-3 isoform X1 [K05181]
- gabrb2a (117952160): gamma-aminobutyric acid receptor subunit beta-2a isoform X1 [K05181]
- 117955651: gamma-aminobutyric acid receptor subunit beta-2 [K05181]
- gabrd (117947871): gamma-aminobutyric acid receptor subunit delta [K05184]
- gabrg1 (117935509): gamma-aminobutyric acid receptor subunit gamma-1 [K05186]
- 117939593: gamma-aminobutyric acid receptor subunit gamma-3-like isoform X1 [K05186]
- 117950095: gamma-aminobutyric acid receptor subunit gamma-3 [K05186]
- gabrg2 (117955409): gamma-aminobutyric acid receptor subunit gamma-2 isoform X1 [K05186]
- gabrp (117951884): gamma-aminobutyric acid receptor subunit pi isoform X1 [K05189]
- gabrzb (117960659): gamma-aminobutyric acid receptor subunit pi [K05189]
- gabrr2a (117935480): gamma-aminobutyric acid receptor subunit rho-2a [K05190]
- 117936342: gamma-aminobutyric acid receptor subunit rho-1-like isoform X1 [K05190]
- 117938174: gamma-aminobutyric acid receptor subunit rho-3 [K05190]
- gabrr3a (117955829): gamma-aminobutyric acid receptor subunit rho-3a [K05190]
- 117961339: gamma-aminobutyric acid receptor subunit rho-2-like [K05190]
- 117961341: gamma-aminobutyric acid receptor subunit rho-1-like [K05190]
- gabrb4 (117955066): gamma-aminobutyric acid receptor subunit beta-4 isoform X1 [K05192]
- rereb (117943518): arginine-glutamic acid dipeptide repeats protein isoform X1 [K05628]
- rerea (117948385): arginine-glutamic acid dipeptide repeats protein isoform X1 [K05628]
- 117941851: cadherin 1, type 1, E-cadherin [K05689]
- cdh31 (117960927): cadherin 1, type 1, E-cadherin [K05689]
- 117951448: catenin (cadherin-associated protein), delta 1 [K05690]
- ctnnd1 (117954340): catenin (cadherin-associated protein), delta 1 [K05690]
- ctnna1 (117951508): catenin alpha [K05691]
- ctnna2 (117953988): catenin alpha [K05691]
- 117944346: actin beta/gamma 1 [K05692]
- actb1 (117952974): actin beta/gamma 1 [K05692]
- actb2 (117957767): actin beta/gamma 1 [K05692]
- actn1 (117935411): actinin alpha 1/4 [K05699]
- actn4 (117939558): actinin alpha 1/4 [K05699]
- tjp1b (117949611): tight junction protein 1 [K05701]
- tjp1a (117951061): tight junction protein 1 [K05701]
- 117935742: afadin [K05702]
- afdna (117961822): afadin [K05702]
- ptk2ab (117945717): focal adhesion kinase 1 isoform X1 [K05725; EC 2.7.10.2]
- ptk2aa (117957177): protein tyrosine kinase 2aa [K05725; EC 2.7.10.2]
- arhgap35a (117942163): glucocorticoid receptor DNA-binding factor 1 [K05732]
- arhgap35b (117955033): glucocorticoid receptor DNA-binding factor 1 [K05732]
- enah (117961641): enabled [K05746]
- cyfip1 (117950074): cytoplasmic FMR1 interacting protein [K05749]
- cyfip2 (117951327): cytoplasmic FMR1 interacting protein [K05749]
- nckap1l (117943030): NCK-associated protein 1 [K05750]
- nckap1 (117960296): NCK-associated protein 1 [K05750]
- abi2b (117939477): abl interactor 2 [K05751]
- 117952683: abl interactor 2 [K05751]
- brk1 (117943965): chromosome 3 open reading frame 10 [K05752]
- wasf1 (117961491): WAS protein family, member 1 [K05753]
- arpc5b (117951143): actin related protein 2/3 complex, subunit 5 [K05754]
- 117954655: actin related protein 2/3 complex, subunit 5 [K05754]
- arpc4l (117942766): actin related protein 2/3 complex, subunit 4 [K05755]
- arpc4 (117944037): actin related protein 2/3 complex, subunit 4 [K05755]
- arpc3 (117958816): actin related protein 2/3 complex, subunit 3 [K05756]
- arpc1b (117952967): actin related protein 2/3 complex, subunit 1A/1B [K05757]
- arpc1a (117952990): actin related protein 2/3 complex, subunit 1A/1B [K05757]
- zgc:86896 (117958221): actin related protein 2/3 complex, subunit 1A/1B [K05757]
- arpc2 (117939134): actin related protein 2/3 complex, subunit 2 [K05758]
- 117939207: protein-tyrosine kinase 2-beta-like isoform X1 [K05871; EC 2.7.10.2]
- ptk2bb (117961384): protein tyrosine kinase 2 beta, b [K05871; EC 2.7.10.2]
- pals1a (117935475): MAGUK p55 subfamily member 5 [K06091]
- pals1b (117961901): MAGUK p55 subfamily member 5 [K06091]
- si:dkey-92j12.5 (117958173): multiple PDZ domain protein [K06095]
- 117962084: multiple PDZ domain protein [K06095]
- amotl2a (117949861): angiomotin like [K06104]
- amotl2b (117953842): angiomotin like [K06104]
- psenen (117946942): presenilin enhancer 2 [K06170]
- ncstn (117953720): nicastrin [K06171]
- 117954583: gamma-secretase subunit APH-1 [K06172]
- 117934824: serine/threonine-protein phosphatase PP1-beta catalytic subunit [K06269; EC 3.1.3.16]
- 117936151: serine/threonine-protein phosphatase PP1-beta catalytic subunit-like [K06269; EC 3.1.3.16]
- ppp1cab (117937322): protein phosphatase 1, catalytic subunit, alpha isozyme b [K06269; EC 3.1.3.16]
- ppp1cc (117944293): serine/threonine-protein phosphatase PP1-gamma catalytic subunit A [K06269; EC 3.1.3.16]
- ppp1caa (117957592): protein phosphatase 1, catalytic subunit, alpha isozyme a [K06269; EC 3.1.3.16]
- 117961634: serine/threonine-protein phosphatase PP1-beta catalytic subunit-like [K06269; EC 3.1.3.16]
- vaspb (117942090): vasodilator-stimulated phosphoprotein [K06274]
- 117955459: vasodilator-stimulated phosphoprotein [K06274]
- cdh5 (117960167): cadherin 5, type 2, VE-cadherin [K06533]
- ywhae1 (117941720): 14-3-3 protein epsilon [K06630]
- 117955573: 14-3-3 protein epsilon [K06630]
- mob1a (117944705): MOB kinase activator 1 [K06685]
- 117958821: MOB kinase activator 1 [K06685]
- 117949631: disintegrin and metalloproteinase domain-containing protein 10-like [K06704; EC 3.4.24.81]
- si:ch1073-396h14.1 (117951000): disintegrin and metalloproteinase domain-containing protein 10 [K06704; EC 3.4.24.81]
- adam10a (117958595): disintegrin and metalloproteinase domain-containing protein 10 [K06704; EC 3.4.24.81]
- 117949958: cadherin 2, type 1, N-cadherin [K06736]
- cdh2 (117954166): cadherin 2, type 1, N-cadherin [K06736]
- cdh4 (117942735): cadherin 4, type 1, R-cadherin [K06797]
- 117947855: cadherin 4, type 1, R-cadherin [K06797]
- 117938007: cadherin 7, type 2 [K06799]
- cdh10a (117938014): cadherin 10, type 2, T2-cadherin [K06802]
- cdh11 (117960166): cadherin 11, type 2, OB-cadherin [K06803]
- 117938021: cadherin 12, type 2, N-cadherin 2 [K06804]
- cdh12a (117954593): cadherin 12, type 2, N-cadherin 2 [K06804]
- 117938038: cadherin 20, type 2 [K06807]
- cdh13 (117949187): cadherin 13, H-cadherin [K06808]
- cdh15 (117950686): cadherin 15, M-cadherin [K06809]
- cdh16 (117950667): cadherin 16, KSP-cadherin [K06810]
- cdh17 (117946407): cadherin 17, LI cadherin [K06811]
- 117943461: cadherin 22 [K06812]
- cdh23 (117960879): cadherin 23 [K06813]
- ikbkb (117945478): inhibitor of nuclear factor kappa-B kinase subunit beta [K07209; EC 2.7.11.10]
- ikbkg (117947160): NF-kappa-B essential modulator isoform X1 [K07210]
- cx43 (117961957): gap junction alpha-1 protein [K07372]
- dsg2.1 (117949956): desmoglein 2 [K07597]
- 117954830: desmoglein 2 [K07597]
- dsc2l (117954332): desmocollin 2 [K07601]
- 117937570: keratin, type I cytoskeletal 13-like [K07604]
- krt94 (117937575): keratin 94 [K07604]
- krt18a.1 (117947239): keratin, type I cytoskeletal 18 isoform X1 [K07604]
- 117953571: keratin, type I cytoskeletal 19-like isoform X1 [K07604]
- 117958255: keratin, type I cytoskeletal 13-like isoform X1 [K07604]
- si:ch211-243g18.2 (117958963): keratin, type I cytoskeletal 18 isoform X1 [K07604]
- 117939128: type II keratin, basic [K07605]
- 117943227: type II keratin, basic [K07605]
- si:dkey-222f2.1 (117943456): type II keratin, basic [K07605]
- krt8 (117947232): type II keratin, basic [K07605]
- 117947476: type II keratin, basic [K07605]
- 117939684: desmin [K07610]
- desma (117952738): desmin [K07610]
- kras (117948705): GTPase KRas isoform X1 [K07827]
- zgc:55558 (117958506): GTPase HRas [K07827]
- rras2 (117951836): ras-related protein R-Ras2 [K07830]
- rras (117958478): ras-related protein R-Ras [K07830]
- si:ch73-116o1.2 (117952937): ras-related protein M-Ras [K07831]
- rac2 (117952575): ras-related C3 botulinum toxin substrate 2 [K07860]
- rac3b (117936772): ras-related C3 botulinum toxin substrate 3b [K07861]
- lats2 (117952655): serine/threonine-protein kinase LATS2 [K08791; EC 2.7.11.1]
- lats1 (117961872): serine/threonine-protein kinase LATS1 isoform X1 [K08791; EC 2.7.11.1]
- csnk1a1 (117951226): casein kinase I isoform X1 [K08957; EC 2.7.11.1]
- tead1b (117942995): transcriptional enhancer factor TEF-1 isoform X1 [K09448]
- 117943351: transcriptional enhancer factor TEF-5-like isoform X1 [K09448]
- tead3a (117947637): transcriptional enhancer factor TEF-5 isoform X1 [K09448]
- 117948907: transcriptional enhancer factor TEF-3-like isoform X1 [K09448]
- jupa (117937436): junction plakoglobin [K10056]
- jupb (117958487): junction plakoglobin [K10056]
- myo1d (117936504): unconventional myosin-Id [K10356]
- 117941697: unconventional myosin-Ic-like isoform X1 [K10356]
- myo1ea (117944104): unconventional myosin-Ie isoform X1 [K10356]
- myo1ha (117944192): unconventional myosin-Ih [K10356]
- myo1f (117950063): unconventional myosin-If [K10356]
- myo1b (117953526): unconventional myosin-Ib isoform X1 [K10356]
- myo1ca (117955034): unconventional myosin-Ic isoform X1 [K10356]
- myo1g (117956947): unconventional myosin-Ig isoform X1 [K10356]
- myo1hb (117959616): unconventional myosin-Ih isoform X1 [K10356]
- myo7aa (117942374): myosin VIIa [K10359]
- myo7ab (117954996): myosin VIIa [K10359]
- 117936282: formin 1 [K10367]
- 117954864: desmoplakin [K10381]
- pkp1b (117943664): plakophilin 1 [K10387]
- pkp1a (117947628): plakophilin 1 [K10387]
- pkp2 (117938603): plakophilin 2 [K12642]
- erbin (117959895): erbb2-interacting protein [K12796]
- 117936957: protein phosphatase 1 regulatory subunit 1B-like [K15494]
- ppp1r1b (117958454): protein phosphatase 1 regulatory subunit 1B isoform X1 [K15494]
- ywhag2 (117941883): 14-3-3 protein gamma-B [K16198]
- ywhag1 (117955446): 14-3-3 protein gamma-1 [K16198]
- 117952263: protocadherin gamma subfamily C [K16497]
- pcdh7a (117935658): protocadherin-7 [K16498]
- pcdh20 (117948179): protocadherin-20 [K16498]
- pcdh20l (117951164): LOW QUALITY PROTEIN: protocadherin-20 [K16498]
- pcdh11 (117951688): protocadherin-11 X-linked isoform X1 [K16498]
- 117952318: protocadherin-1-like isoform X1 [K16498]
- pcdh1a (117955544): protocadherin-1 isoform X1 [K16498]
- 117958240: protocadherin-9 isoform X1 [K16498]
- pcdh7b (117962196): protocadherin-7b isoform X1 [K16498]
- pcdh18a (117936867): protocadherin 12/17/18, delta 2 [K16499]
- pcdh10a (117936873): protocadherin 12/17/18, delta 2 [K16499]
- pcdh17 (117943430): protocadherin 12/17/18, delta 2 [K16499]
- pcdh18b (117951213): protocadherin 12/17/18, delta 2 [K16499]
- pcdh19 (117951503): protocadherin 12/17/18, delta 2 [K16499, K28837]
- pcdh12 (117951622): protocadherin 12/17/18, delta 2 [K16499]
- pcdh10b (117951841): protocadherin 12/17/18, delta 2 [K16499]
- si:ch73-233f7.1 (117952021): protocadherin 12/17/18, delta 2 [K16499]
- 117953011: protocadherin 12/17/18, delta 2 [K16499]
- pcdh8.2 (117953054): protocadherin 12/17/18, delta 2 [K16499]
- pcdh8.1 (117953308): protocadherin 12/17/18, delta 2 [K16499]
- 117954699: protocadherin 12/17/18, delta 2 [K16499]
- 117955663: protocadherin 12/17/18, delta 2 [K16499]
- 117937118: protocadherin-15 [K16500]
- pcdh15a (117960077): protocadherin-15 [K16500]
- fat3a (117940862): protocadherin Fat 1/3 [K16506]
- fat2 (117951943): protocadherin Fat 1/3 [K16506]
- fat1a (117954481): protocadherin Fat 1/3 [K16506]
- 117955395: protocadherin Fat 1/3 [K16506]
- ajuba (117934700): LIM domain-containing protein [K16682]
- 117946479: LIM domain-containing protein [K16682]
- wtip (117952314): LIM domain-containing protein [K16682]
- nf2a (117945373): merlin [K16684]
- nf2b (117955096): merlin [K16684]
- wwc1 (117955474): protein KIBRA [K16685]
- sav1 (117935422): scaffold protein salvador [K16686]
- yap1 (117941639): transcriptional coactivator YAP1 [K16687]
- 117955172: transcriptional coactivator YAP1 [K16687]
- zgc:101810 (117934625): actin-related protein 2 [K17260]
- 117960070: actin-related protein 2 [K17260]
- rock2a (117935308): rho-associated protein kinase 2 isoform X1 [K17388; EC 2.7.11.39]
- 117961482: rho-associated protein kinase 2-like isoform X1 [K17388; EC 2.7.11.39]
- shoc2 (117957869): leucine-rich repeat protein SHOC2 [K19613]
- ankrd6a (117936298): ankyrin repeat domain-containing protein 6 [K21435]
- ankrd6b (117961373): ankyrin repeat domain-containing protein 6 [K21435]
- ush1c (117949297): harmonin [K21877]
- 117936961: Usher syndrome type-1G protein [K21878]
- ush1ga (117958392): Usher syndrome type-1G protein [K21878]
- tmc8 (117936644): transmembrane channel-like protein [K21988]
- 117942251: transmembrane channel-like protein [K21988]
- tmc4 (117945606): transmembrane channel-like protein [K21988]
- tmc6a (117958642): transmembrane channel-like protein [K21988]
- tmc6b (117958653): transmembrane channel-like protein [K21988]
- tmc2a (117959700): transmembrane channel-like protein [K21988]
- tmc5 (117961046): transmembrane channel-like protein [K21988]
- cdh26.1 (117948007): cadherin 26 [K22658]
- 117942872: LIM domain and actin-binding protein 1 [K23026]
- lima1a (117947070): LIM domain and actin-binding protein 1 [K23026]
- evla (117936036): Ena/VASP-like protein [K23487]
- evlb (117961346): Ena/VASP-like protein [K23487]
- ctnnd2a (117937820): catenin delta-2 [K23491]
- ctnnd2b (117954106): catenin delta-2 [K23491]
- 117945324: calcium and integrin-binding protein 2 [K23837]
- cib2 (117949692): calcium and integrin-binding protein 2 [K23837]
- lhfpl3 (117938970): LHFPL tetraspan subfamily member protein [K23893]
- 117941875: LHFPL tetraspan subfamily member protein [K23893]
- lhfpl5a (117943740): LHFPL tetraspan subfamily member protein [K23893]
- 117944685: LHFPL tetraspan subfamily member protein [K23893]
- lhfpl5b (117947168): LHFPL tetraspan subfamily member protein [K23893]
- lhfpl4a (117947246): LHFPL tetraspan subfamily member protein [K23893]
- lhfpl4b (117948312): LHFPL tetraspan subfamily member protein [K23893]
- 117948924: LHFPL tetraspan subfamily member protein [K23893]
- lhfpl2a (117959245): LHFPL tetraspan subfamily member protein [K23893]
- tmie (117954400): transmembrane inner ear expressed protein [K23907]
- 117941978: plakophilin 3 [K28841]
- pkp3a (117949629): plakophilin 3 [K28841]
